Fructose and mannose metabolism in Odoribacter splanchnicus ERR2230125
Subsystem of AGORA2 Odoribacter splanchnicus ERR2230125, a genome-scale metabolic model of Odoribacter splanchnicus ERR2230125, version 2.01. It holds 8 reactions and 10 genes.
Reactions are grouped by the subsystem they have in other AGORA2 strains.

1. D-Fructose 1-Phosphate D-Glyceraldehyde-3-Phosphate-Lyase, EC 4.1.2.13
   D-Fructose 1-phosphate ⇌ Dihydroxyacetone phosphate + D-Glyceraldehyde  (cytoplasm)
   Genes: ERR2230125.contigs.RAST.CDS.4151

2. L-fuculose 1-phosphate aldolase, EC 4.1.2.17
   L-Fuculose 1-phosphate ⇌ Dihydroxyacetone phosphate + (S)-lactaldehyde  (cytoplasm)
   Genes: ERR2230125.contigs.RAST.CDS.1846

3. Hexokinase (D-Mannose:ATP), EC 2.7.1.1, 2.7.1.7
   ATP + D-Mannose → ADP + H+ + D-Mannose 6-phosphate  (cytoplasm)

4. Mannose-6-Phosphate Isomerase, EC 5.3.1.8
   D-Mannose 6-phosphate ⇌ D-Fructose 6-phosphate  (cytoplasm)
   Genes: ERR2230125.contigs.RAST.CDS.2591 or ERR2230125.contigs.RAST.CDS.2404 or ERR2230125.contigs.RAST.CDS.2405

5. Phosphomannomutase, EC 5.4.2.8
   D-Mannose 1-phosphate ⇌ D-Mannose 6-phosphate  (cytoplasm)
   Genes: ERR2230125.contigs.RAST.CDS.3223

6. Mannose-1-Phosphate Guanylyltransferase (GDP), EC 2.7.7.22
   GDP + H+ + D-Mannose 1-phosphate → GDP-alpha-D-mannose(2-) + phosphate  (cytoplasm)
   Genes: ERR2230125.contigs.RAST.CDS.1946 or ERR2230125.contigs.RAST.CDS.1752

7. xylose isomerase, EC 5.3.1.5
   D-glucose ⇌ D-Fructose  (cytoplasm)
   Genes: ERR2230125.contigs.RAST.CDS.3457

8. Hexokinase (D-Fructose:ATP), EC 2.7.1.1, 2.7.1.4
   ATP + D-Fructose → ADP + D-Fructose 6-phosphate + H+  (cytoplasm)
   Genes: ERR2230125.contigs.RAST.CDS.2356